A KEGG organism pathway
Organism: Nitrosomonas europaea (Prokaryotes > Bacteria > Betaproteobacteria > Nitrosomonas)
The steps and any description are KEGG's general ones. This genome's genes are matched to them by orthology.

## Reaction sequence 1
1) Phosphoenolpyruvate + D-Erythrose 4-phosphate => 2-Dehydro-3-deoxy-D-arabino-heptonate 7-phosphate. Phosphoenolpyruvate + D-Erythrose 4-phosphate + H2O <=> 2-Dehydro-3-deoxy-D-arabino-heptonate 7-phosphate + Orthophosphate (R01826, EC 2.5.1.54). Catalysed by 3-deoxy-7-phosphoheptulonate synthase: NE0831.
2) 2-Dehydro-3-deoxy-D-arabino-heptonate 7-phosphate => 3-Dehydroquinate. 2-Dehydro-3-deoxy-D-arabino-heptonate 7-phosphate <=> 3-Dehydroquinate + Orthophosphate (R03083, EC 4.2.3.4). Catalysed by 3-dehydroquinate synthase: aroB (NE1981).
3) 3-Dehydroquinate <=> 3-Dehydroshikimate. 3-Dehydroquinate <=> 3-Dehydroshikimate + H2O (R03084, EC 4.2.1.10). Catalysed by 3-dehydroquinate dehydratase II: aroQ1 (NE0651).
4) 3-Dehydroshikimate <=> Shikimate. Shikimate + NADP+ <=> 3-Dehydroshikimate + NADPH + H+ (R02413, EC 1.1.1.25). Catalysed by shikimate dehydrogenase: aroE1 (NE1627).
5) Shikimate => Shikimate 3-phosphate. ATP + Shikimate <=> ADP + Shikimate 3-phosphate (R02412, EC 2.7.1.71). Catalysed by shikimate kinase: aroK (NE1980).
6) Shikimate 3-phosphate <=> 5-O-(1-Carboxyvinyl)-3-phosphoshikimate. Phosphoenolpyruvate + Shikimate 3-phosphate <=> Orthophosphate + 5-O-(1-Carboxyvinyl)-3-phosphoshikimate (R03460, EC 2.5.1.19). Catalysed by 3-phosphoshikimate 1-carboxyvinyltransferase: aroA (NE1964).
7) 5-O-(1-Carboxyvinyl)-3-phosphoshikimate => Chorismate. 5-O-(1-Carboxyvinyl)-3-phosphoshikimate <=> Chorismate + Orthophosphate (R01714, EC 4.2.3.5). Catalysed by chorismate synthase: aroC (NE1877).

## Reaction sequence 2
1) Chorismate => Anthranilate. Chorismate + Ammonia <=> Anthranilate + Pyruvate + H2O (R00985, EC 4.1.3.27). Catalysed by anthranilate synthase component I: trpE (NE2150); anthranilate synthase component II: trpG (NE0014). Alternatively: Chorismate + L-Glutamine <=> Anthranilate + Pyruvate + L-Glutamate (R00986, EC 4.1.3.27). Catalysed by anthranilate synthase component I: trpE; anthranilate synthase component II: trpG.
2) Anthranilate <=> N-(5-Phospho-D-ribosyl)anthranilate. N-(5-Phospho-D-ribosyl)anthranilate + Diphosphate <=> Anthranilate + 5-Phospho-alpha-D-ribose 1-diphosphate (R01073, EC 2.4.2.18). Catalysed by anthranilate phosphoribosyltransferase: trpD (NE0013).
3) N-(5-Phospho-D-ribosyl)anthranilate <=> 1-(2-Carboxyphenylamino)-1-deoxy-D-ribulose 5-phosphate (R03509, EC 5.3.1.24). Catalysed by phosphoribosylanthranilate isomerase: trpF (NE0692).
4) 1-(2-Carboxyphenylamino)-1-deoxy-D-ribulose 5-phosphate <=> Indoleglycerol phosphate. 1-(2-Carboxyphenylamino)-1-deoxy-D-ribulose 5-phosphate <=> Indoleglycerol phosphate + CO2 + H2O (R03508, EC 4.1.1.48). Catalysed by indole-3-glycerol phosphate synthase: trpC (NE0012).
5) Indoleglycerol phosphate <=> L-Tryptophan. L-Serine + Indoleglycerol phosphate <=> L-Tryptophan + D-Glyceraldehyde 3-phosphate + H2O (R02722, EC 4.2.1.20). Catalysed by tryptophan synthase alpha chain: trpA (NE0694); tryptophan synthase beta chain: trpB (NE0693).

## Reaction sequence 3
1) Chorismate <=> Prephenate (R01715, EC 5.4.99.5). Catalysed by chorismate mutase / prephenate dehydratase: pheA (NE0335).
2) Prephenate <=> 3-(4-Hydroxyphenyl)pyruvate. Prephenate + NAD+ <=> 3-(4-Hydroxyphenyl)pyruvate + CO2 + NADH + H+ (R01728, EC 1.3.1.12). Catalysed by prephenate dehydrogenase: tyrA (NE0337).
3) 3-(4-Hydroxyphenyl)pyruvate <=> L-Tyrosine. L-Tyrosine + 2-Oxoglutarate <=> 3-(4-Hydroxyphenyl)pyruvate + L-Glutamate (R00734, EC 2.6.1.1, 2.6.1.9). Catalysed by aspartate aminotransferase: aatA (NE0786); histidinol-phosphate aminotransferase: hisC2 (NE0336), hisC1 (NE0647).

## Further reactions
  Prephenate => Phenylpyruvate. Prephenate <=> Phenylpyruvate + H2O + CO2 (R01373, EC 4.2.1.51). Catalysed by chorismate mutase / prephenate dehydratase: pheA.
  Phenylpyruvate <=> L-Phenylalanine. L-Phenylalanine + 2-Oxoglutarate <=> Phenylpyruvate + L-Glutamate (R00694, EC 2.6.1.1, 2.6.1.9). Catalysed by aspartate aminotransferase: aatA; histidinol-phosphate aminotransferase: hisC2, hisC1.
  L-Arogenate => L-Phenylalanine. L-Arogenate <=> L-Phenylalanine + H2O + CO2 (R00691, EC 4.2.1.51). Catalysed by chorismate mutase / prephenate dehydratase: pheA.
  Indoleglycerol phosphate <=> Indole. Indoleglycerol phosphate <=> Indole + D-Glyceraldehyde 3-phosphate (R02340, EC 4.2.1.20). Catalysed by tryptophan synthase alpha chain: trpA; tryptophan synthase beta chain: trpB.
  Indole => L-Tryptophan. L-Serine + Indole <=> L-Tryptophan + H2O (R00674, EC 4.2.1.20). Catalysed by tryptophan synthase alpha chain: trpA; tryptophan synthase beta chain: trpB.

Name of this pathway: Phenylalanine, tyrosine and tryptophan biosynthesis - Nitrosomonas europaea
KEGG pathway neu00400
Class: Metabolism > Amino acid metabolism

## Modules complete in this genome
  Shikimate pathway, phosphoenolpyruvate + erythrose-4P => chorismate (M00022)
  Tryptophan biosynthesis, chorismate => tryptophan (M00023)
